Streptomycin biosynthesis - Corynebacterium xerosis
KEGG pathway cxe00521
Organism: Corynebacterium xerosis (Prokaryotes > Bacteria > Actinomycetota > Corynebacterium)
Projected from a reference pathway through KEGG orthologs, so not all of it need apply to this organism.
Class: Metabolism > Biosynthesis of other secondary metabolites

Streptomycin is an aminocyclitol-aminoglycoside antibiotic produced by Streptomyces griseus. Streptomycin consists of aminocyclitol (streptidine), 6-deoxyhexose (streptose), and N-methyl-L-glucosamine moieties, which are formed by independent biosynthetic pathways. All of the moieties are derived from D-glucose. The streptidine moiety is synthesized via myo-inositol, which is then oxidized at C-1 and transaminated to give scyllo-inosamine. After phosphorylation, the compound is transamidinated by arginine. The same procedure is repeated at the C-3 position. The streptose moiety is made from D-glucose via a dTDP-glucose pathway. The exact biosynthetic route for the N-methyl-L-glucosamine moiety is unknown, though the biosynthetic gene cluster have been proposed.

dTDP-L-Rha biosynthesis, Glc-1P => dTDP-L-Rha (module M00793, complete in this genome)
(1) D-Glucose 1-phosphate => dTDP-glucose. dTTP + D-Glucose 1-phosphate <=> Diphosphate + dTDP-glucose (R02328, EC 2.7.7.24). Catalysed by glucose-1-phosphate thymidylyltransferase: rfbA (FOB82_07010).
(2) dTDP-glucose => dTDP-4-oxo-6-deoxy-D-glucose. dTDP-glucose <=> dTDP-4-oxo-6-deoxy-D-glucose + H2O (R06513, EC 4.2.1.46). Catalysed by dTDP-glucose 4,6-dehydratase: rfbB (FOB82_07000).
(3) dTDP-4-oxo-6-deoxy-D-glucose <=> dTDP-4-dehydro-beta-L-rhamnose (R06514, EC 5.1.3.13). Catalysed by dTDP-4-dehydrorhamnose 3,5-epimerase: FOB82_07005.
(4) dTDP-4-dehydro-beta-L-rhamnose => dTDP-L-rhamnose. dTDP-L-rhamnose + NADP+ <=> dTDP-4-dehydro-beta-L-rhamnose + NADPH + H+ (R02777, EC 1.1.1.133). Catalysed by dTDP-4-dehydrorhamnose reductase: rfbD (FOB82_08030).

Further reactions
- D-Glucose 1-phosphate <=> D-Glucose 6-phosphate (R08639, EC 5.4.2.2). Catalysed by phosphoglucomutase: FOB82_08315.
- D-Glucose 6-phosphate <=> 1D-myo-Inositol 3-phosphate (R07324, EC 5.5.1.4). Catalysed by myo-inositol-1-phosphate synthase: FOB82_05275.
- 1D-myo-Inositol 3-phosphate => myo-Inositol. 1D-myo-Inositol 3-phosphate + H2O <=> myo-Inositol + Orthophosphate (R01187, EC 3.1.3.25). Catalysed by myo-inositol-1(or 4)-monophosphatase: FOB82_00375, FOB82_11530.
- D-Glucose => D-Glucose 6-phosphate. ATP + D-Glucose <=> ADP + D-Glucose 6-phosphate (R00299, EC 2.7.1.2). Catalysed by glucokinase: FOB82_00840.

Compounds on the reference map, across all species
D-Glucose; D-Glucose 6-phosphate; D-Glucose 1-phosphate; myo-Inositol; Streptomycin; dTDP-4-dehydro-beta-L-rhamnose; 2,4,6/3,5-Pentahydroxycyclohexanone; dTDP-glucose; Streptidine 6-phosphate; Streptomycin 6-phosphate; 1-Amino-1-deoxy-scyllo-inositol; Dihydrostreptomycin 6-phosphate; 1-Amino-1-deoxy-scyllo-inositol 4-phosphate; 1-Guanidino-1-deoxy-scyllo-inositol 4-phosphate; 1D-1-Guanidino-3-amino-1,3-dideoxy-scyllo-inositol; dTDP-L-rhamnose; dTDP-L-dihydrostreptose; 1D-myo-Inositol 3-phosphate; 1-Guanidino-1-deoxy-scyllo-inositol; 1D-1-Guanidino-1-deoxy-3-dehydro-scyllo-inositol; O-(1->4)-alpha-L-Dihydrostreptosyl-streptidine 6-phosphate; NDP-N-methyl-L-glucosamine; N1-Amidinostreptamine 6-phosphate; dTDP-4-oxo-6-deoxy-D-glucose

Modules complete in this genome
- dTDP-L-Rha biosynthesis, Glc-1P => dTDP-L-Rha (M00793)

Drugs
- Streptomycin (INN)

Related pathways
- Polyketide sugar unit biosynthesis
